Organism: Runella aurantiaca. Proteins placed by automatic annotation (unreviewed entries).

Sub-pathway: CDP-diacylglycerol from sn-glycerol 3-phosphate
Step 3 of 3: phosphatidate cytidylyltransferase (EC 2.7.7.41). Genes: DVG78_20770 (A0A369IBG9)
  a 1,2-diacyl-sn-glycero-3-phosphate + CTP + H(+) = a CDP-1,2-diacyl-sn-glycerol + diphosphate [RHEA:16229]

Pathway: CDP-diacylglycerol biosynthesis (phospholipid metabolism) in Runella aurantiaca.
